Gut microbiome atlas model msp_1991: Pyrimidine metabolism
Organism: unclassified Lachnospiraceae (metagenomic species pangenome msp_1991)
24 reactions.
The model file names no subsystems; reactions are grouped by the subsystem or pathway that their identifiers have in BiGG, VMH, KEGG or MetaCyc, so a group may be only a fragment of its pathway.

- H2O + UDP-glucose => Glucose-1-phosphate + UMP in the cytosol. UDPglucose pyrophosphohydrolase (EC 3.6.1.8, 3.6.1.9, 3.6.1.45), no gene assigned.
- ATP + UMP <=> ADP + UDP in the cytosol. ATP:nucleoside-phosphate phosphotransferase (EC 2.7.4.4, 2.7.4.14, 2.7.4.22, 2.7.4.-), no gene assigned.
- H2O + UMP => Phosphate + H+ + Uridine in the cytosol. Uridine 5'-monophosphate phosphohydrolase (EC 3.1.3.5, 3.1.3.5), no gene assigned.
- Phosphate + H+ + Uridine <=> Uracil + Ribose 1-phosphate in the cytosol. Uridine:orthophosphate ribosyltransferase (EC 2.4.2.2, 2.4.2.3), no gene assigned.
- Uracil + PRPP => PPi + UMP in the cytosol. UMP:pyrophosphate phosphoribosyltransferase (EC 2.4.2.9), no gene assigned.
- Phosphate + H+ + Deoxyuridine <=> Uracil + deoxyribose-1-phosphate in the cytosol. deoxyuridine:orthophosphate 2-deoxy-D-ribosyltransferase (EC 2.4.2.1, 2.4.2.4, 2.4.2.23, 2.4.2.2), no gene assigned.
- Phosphate + H+ + Thymidine <=> Thymine + deoxyribose-1-phosphate in the cytosol. Thymidine:orthophosphate deoxyribosyltransferase (EC 2.4.2.4), no gene assigned.
- Phosphate + H+ + Cytidine <=> Cytosine + Ribose 1-phosphate in the cytosol. Cytidine:orthophosphate alpha-D-ribosyltransferase (EC 2.4.2.2), no gene assigned.
- H2O + CMP <=> ribose-5-phosphate + Cytosine in the cytosol. Cytidine-5'-monophosphate phosphoribo(deoxyribo)hydrolase (EC 3.2.2.10), no gene assigned.
- H2O + CMP => Phosphate + H+ + Cytidine in the cytosol. Cytidine-5'-monophosphate phosphohydrolase (EC 3.1.3.5, 3.1.3.5), no gene assigned.
- ATP + CMP <=> ADP + CDP in the cytosol. ATP:CMP phosphotransferase (EC 2.7.4.14), no gene assigned.
- ATP + NH3 + UTP <=> ADP + Phosphate + CTP + 2 H+ in the cytosol. UTP:ammonia ligase(ADP-forming) (EC 6.3.4.2), no gene assigned.
- H2O + CTP => PPi + CMP in the cytosol. CTP pyrophosphohydrolase (EC 3.6.1.8), no gene assigned.
- H2O + ATP + L-Glutamine + UTP => ADP + Phosphate + L-Glutamate + CTP + 2 H+ in the cytosol. UTP:ammonia ligase(ADP-forming) (EC 6.3.4.2), no gene assigned.
- H2O + 2 ATP + L-Glutamine + H2CO3 => 2 ADP + Phosphate + L-Glutamate + H+ + Carbamoylphosphate in the cytosol. Carbon-dioxide:L-glutamine amido-ligase (ADP-forming, (EC 6.3.5.5), no gene assigned.
- L-Aspartate + Carbamoylphosphate => Phosphate + 2 H+ + N-Carbamoyl-L-aspartate in the cytosol. Carbamoyl-phosphate:L-aspartate carbamoyltransferase (EC 2.1.3.2), no gene assigned.
- H2O + UTP => PPi + UMP in the cytosol. Uridine triphosphate pyrophosphohydrolase (EC 3.6.1.8, 3.6.1.19), no gene assigned.
- PRPP + Orotate => PPi + Orotidylic acid in the cytosol. Orotidine-5'-phosphate:pyrophosphate phosphoribosyltransferase (EC 2.4.2.10), no gene assigned.
- ATP + dTMP <=> ADP + dTDP in the cytosol. ATP:dTMP phosphotransferase (EC 2.7.4.12, 2.7.4.9), no gene assigned.
- UTP + trdrd => H2O + dUTP + trdox in the cytosol. Ribonucleotide reductase: UTP (EC 1.17.4.2), no gene assigned.
- H2O + dUTP => PPi + dUMP in the cytosol. dUTP nucleotidohydrolase (EC 3.6.1.19, 3.6.1.23), no gene assigned.
- H2O + dUMP => Phosphate + H+ + Deoxyuridine in the cytosol. 5'-nucleotidase (dUMP) (EC 3.1.3.5, 3.1.3.5), no gene assigned.
- ATP + Deoxyuridine => ADP + dUMP in the cytosol. ATP:deoxyuridine 5'-phosphotransferase (EC 2.7.1.21), no gene assigned.
- UDP + trdrd => H2O + dUDP + trdox in the cytosol. 2'-Deoxyuridine 5'-diphosphate:oxidized-thioredoxin (EC 1.17.4.1), no gene assigned.